Organism: Oceanisphaera psychrotolerans. Proteins placed by automatic annotation (unreviewed entries).

Sub-pathway: (R)-pantoate from 3-methyl-2-oxobutanoate
Step 1 of 2: 3-methyl-2-oxobutanoate hydroxymethyltransferase (EC 2.1.2.11). Genes: panB (BFR47_14210, A0A1J4QGU9)
  (6R)-5,10-methylene-5,6,7,8-tetrahydrofolate + 3-methyl-2-oxobutanoate + H2O = 2-dehydropantoate + (6S)-5,6,7,8-tetrahydrofolate [RHEA:11824]
Step 2 of 2: 2-dehydropantoate 2-reductase (EC 1.1.1.169). Genes: BFR47_09745 (A0A1J4QK13)
  (R)-pantoate + NADP(+) = 2-dehydropantoate + NADPH + H(+) [RHEA:16233]

Sub-pathway: beta-alanine from L-aspartate
Step 1 of 1: aspartate 1-decarboxylase (EC 4.1.1.11). Genes: panD (BFR47_14220, A0A1J4QFM6)
  L-aspartate + H(+) = beta-alanine + CO2 [RHEA:19497]

Sub-pathway: (R)-pantothenate from (R)-pantoate and beta-alanine
Step 1 of 1: pantoate--beta-alanine ligase (AMP-forming) (EC 6.3.2.1). Genes: panC (BFR47_14215, A0A1J4QE36)
  (R)-pantoate + beta-alanine + ATP = (R)-pantothenate + AMP + diphosphate + H(+) [RHEA:10912]

Pathway: (R)-pantothenate biosynthesis (cofactor biosynthesis) in Oceanisphaera psychrotolerans.
